O-Antigen nucleotide sugar biosynthesis - Tessaracoccus sp. T2.5-30
KEGG pathway tez00541
Organism: Tessaracoccus sp. T2.5-30 (Prokaryotes > Bacteria > Actinomycetota > Tessaracoccus)
Projected from a reference pathway through KEGG orthologs, so not all of it need apply to this organism.
Class: Metabolism > Glycan biosynthesis and metabolism

UDP-ManNAcA biosynthesis, UDP-GlcNAc => UDP-ManNAcA (module M01014, complete in this genome)
(1) UDP-N-acetyl-alpha-D-glucosamine <=> UDP-N-acetyl-D-mannosamine (R00420, EC 5.1.3.14). Catalysed by UDP-N-acetylglucosamine 2-epimerase (non-hydrolysing): BKM78_06395, BKM78_08990.
(2) UDP-N-acetyl-D-mannosamine => UDP-N-acetyl-D-mannosaminouronate. UDP-N-acetyl-D-mannosamine + 2 NAD+ + H2O <=> UDP-N-acetyl-D-mannosaminouronate + 2 NADH + 2 H+ (R03317, EC 1.1.1.336). Catalysed by UDP-N-acetyl-D-mannosaminuronic acid dehydrogenase: BKM78_08935.

dTDP-L-Rha biosynthesis, Glc-1P => dTDP-L-Rha (module M00793, partly present)
(1) D-Glucose 1-phosphate => dTDP-glucose. dTTP + D-Glucose 1-phosphate <=> Diphosphate + dTDP-glucose (R02328, EC 2.7.7.24). Catalysed by glucose-1-phosphate thymidylyltransferase: BKM78_11705.
(2) dTDP-glucose => dTDP-4-oxo-6-deoxy-D-glucose. Reaction R06513. No gene is listed for this step.
(3) dTDP-4-oxo-6-deoxy-D-glucose <=> dTDP-4-dehydro-beta-L-rhamnose (R06514, EC 5.1.3.13). Catalysed by dTDP-4-dehydrorhamnose 3,5-epimerase/reductase: BKM78_12725.
(4) dTDP-4-dehydro-beta-L-rhamnose => dTDP-L-rhamnose. dTDP-L-rhamnose + NADP+ <=> dTDP-4-dehydro-beta-L-rhamnose + NADPH + H+ (R02777, EC 1.1.1.133). Catalysed by dTDP-4-dehydrorhamnose 3,5-epimerase/reductase: BKM78_12725.

Further reactions
* UDP-glucose => UDP-glucuronate. UDP-glucose + H2O + 2 NAD+ <=> UDP-glucuronate + 2 NADH + 2 H+ (R00286, EC 1.1.1.22). Catalysed by UDPglucose 6-dehydrogenase: BKM78_10230.
* UDP-2-acetamido-3-amino-2,3-dideoxy-alpha-D-glucuronate => UDP-2,3-diacetamido-2,3-dideoxy-alpha-D-glucuronate. Acetyl-CoA + UDP-2-acetamido-3-amino-2,3-dideoxy-alpha-D-glucuronate <=> CoA + UDP-2,3-diacetamido-2,3-dideoxy-alpha-D-glucuronate (R10100, EC 2.3.1.201). Catalysed by UDP-2-acetamido-3-amino-2,3-dideoxy-glucuronate N-acetyltransferase: BKM78_06420.
* D-Mannose 1-phosphate <=> GDP-mannose. GTP + D-Mannose 1-phosphate <=> Diphosphate + GDP-mannose (R00885, EC 2.7.7.13). Catalysed by mannose-1-phosphate guanylyltransferase: BKM78_03845.
* D-Glucose 1-phosphate <=> UDP-glucose. UTP + D-Glucose 1-phosphate <=> Diphosphate + UDP-glucose (R00289, EC 2.7.7.9). Catalysed by UTP--glucose-1-phosphate uridylyltransferase: BKM78_05035.
* N-Acetyl-alpha-D-glucosamine 1-phosphate => UDP-N-acetyl-alpha-D-glucosamine. UTP + N-Acetyl-alpha-D-glucosamine 1-phosphate <=> Diphosphate + UDP-N-acetyl-alpha-D-glucosamine (R00416, EC 2.7.7.23). Catalysed by bifunctional UDP-N-acetylglucosamine pyrophosphorylase / glucosamine-1-phosphate N-acetyltransferase: BKM78_04850.

Modules complete in this genome
* UDP-ManNAcA biosynthesis, UDP-GlcNAc => UDP-ManNAcA (M01014)
